Suberin biosynthesis

Organism: Ipomoea triloba
Source: Plant Reactome R-ITR-1119418; GO: suberin biosynthetic process (GO:0010345)

Inferred computationally, by protein orthology, from the curated rice pathway; names of forms and residue numbers follow that pathway's proteins.

Part of: Secondary metabolism

Steps, following the curated links (steps without a link are placed after those that make their inputs):

Reaction 1: Phenylalanine ammonia-lyase
Equation: L-Phe => NH3 + trans-cinnamate
Location: cytosol
Catalyst: Homologues of phenylalanine ammonia-lyase (LOC_OS04G43760.1), phenylalanine ammonia-lyase activity (EC 4.3.1.24)
Where:
  L-Phe = L-phenylalanine zwitterion
  trans-cinnamate = trans-cinnamic acid
  Homologues of phenylalanine ammonia-lyase (LOC_OS04G43760.1) = any of LOC116008405, LOC116030458, LOC116028538, LOC116022516, LOC116028398, LOC116006484
Follows, from another pathway: aromatic amino acid transferase (in Phenylalanine biosynthesis I)
Next: step 2

Reaction 2: Trans-cinnamate 4-monooxygenase
Equation: trans-cinnamate + O2 + NADPH + H+ => H2O + NADP+ + 4-coumarate
Location: cytosol
Catalyst: Homologues of cytochrome P450 (LOC_OS05G25640.1), trans-cinnamate 4-monooxygenase activity (EC 1.14.14.91)
Where:
  4-coumarate = trans-4-coumaric acid
  Homologues of cytochrome P450 (LOC_OS05G25640.1) = any of LOC116025383, itb07g09550, LOC116016607

Reaction 3: ferulate+coenzyme A+ATP->feruloyl-CoA+AMP+diphosphate
Equation: ATP + CoA-SH + ferulate => AMP + PPi + feruloyl-CoA
Location: cytosol
Catalyst: AMP-binding domain containing protein (LOC_OS02G46970.1), CoA-ligase activity
Where:
  CoA-SH = coenzyme A(4-)
  ferulate = trans-ferulic acid
  feruloyl-CoA = trans-feruloyl-CoA
  AMP-binding domain containing protein (LOC_OS02G46970.1) = any of LOC116013476, LOC115996609

Reaction 4: caffeate+coenzyme A+ATP->caffeoyl-CoA+AMP+diphosphate
Equation: ATP + CoA-SH + caffeate => AMP + PPi + caffeoyl-CoA
Location: cytosol
Catalyst: AMP-binding domain containing protein (LOC_OS02G46970.1), CoA-ligase activity
Where:
  caffeate = cis-caffeic acid

Participating genes (11): LOC115996609, LOC116006484, LOC116008405, LOC116013476, LOC116016607, LOC116022516, LOC116025383, LOC116028398, LOC116028538, LOC116030458, itb07g09550